Heme biosynthesis in Salinicoccus halodurans H3B36

Genome GCF_001005905.1 (Bacilli); 11 of 14 orthologous groups present.

- GlnS, Glutamyl-tRNA synthetase (COG0008; EC 6.1.1.17): AAT16_RS13400 (WP_269146999.1, 484 aa)
  tRNA(Glu) + L-glutamate + ATP = L-glutamyl-tRNA(Glu) + AMP + diphosphate
- HemA, Glutamyl-tRNA reductase (COG0373; EC 1.2.1.70): AAT16_RS07970 (WP_046790361.1, 449 aa)
  (S)-4-amino-5-oxopentanoate + tRNA(Glu) + NADP(+) = L-glutamyl-tRNA(Glu) + NADPH + H(+)
- HemL, Glutamate-1-semialdehyde aminotransferase (COG0001; EC 5.4.3.8): AAT16_RS07945 (WP_046790357.1, 428 aa), AAT16_RS09830 (WP_046790649.1, 430 aa)
  (S)-4-amino-5-oxopentanoate = 5-aminolevulinate
- HemB, Delta-aminolevulinic acid dehydratase (porphobilinogen synthase) (COG0113; EC 4.2.1.24): AAT16_RS07950 (WP_046790358.1, 326 aa)
  2 5-aminolevulinate = porphobilinogen + 2 H2O + H(+)
- HemC, Porphobilinogen deaminase (COG0181; EC 2.5.1.61): AAT16_RS07960 (WP_046790359.1, 307 aa)
  4 porphobilinogen + H2O = hydroxymethylbilane + 4 NH4(+)
- HemD, Uroporphyrinogen-III synthase (COG1587; EC 4.2.1.75): AAT16_RS07955 (WP_234960408.1, 230 aa)
  hydroxymethylbilane = uroporphyrinogen III + H2O
- HemE, Uroporphyrinogen-III decarboxylase (COG0407; EC 4.1.1.37): AAT16_RS09470 (WP_046790609.1, 341 aa)
  uroporphyrinogen III + 4 H(+) = coproporphyrinogen III + 4 CO2
- HemN, Coproporphyrinogen III oxidase, SAM-dependent (COG0635; EC 1.3.98.3): AAT16_RS06710 (WP_143544902.1, 372 aa)
  coproporphyrinogen III + 2 S-adenosyl-L-methionine = protoporphyrinogen IX + 2 5'-deoxyadenosine + 2 L-methionine + 2 CO2
- HemY, Protoporphyrinogen IX oxidase (COG1232; EC 1.3.3.4): AAT16_RS09460 (WP_046790607.1, 456 aa)
  protoporphyrinogen IX + 3 O2 = protoporphyrin IX + 3 H2O2
- HemH, Protoheme ferro-lyase (ferrochelatase) (COG0276; EC 4.99.1.1): AAT16_RS09465 (WP_046790608.1, 305 aa)
- CysG2, Siroheme synthase (precorrin-2 oxidase/ferrochelatase domain) (COG1648; EC 1.3.1.76): AAT16_RS00285 (WP_046788991.1, 201 aa)
  precorrin-2 + NAD(+) = sirohydrochlorin + NADH + 2 H(+)
Not found in this genome: HemF (COG0408), FldA (COG0716), HemJ (COG1981)
